Biotin biosynthesis in Chryseobacterium soldanellicola

Class: Cofactor biosynthesis. Proteins placed by automatic annotation (unreviewed entries).

Sub-pathway: 7,8-diaminononanoate from 8-amino-7-oxononanoate (SAM route)
Step 1 of 1: adenosylmethionine--8-amino-7-oxononanoate transaminase (EC 2.6.1.62). Genes: bioA (SAMN05421664_3576, A0A1H1GCE6)
  (8S)-8-amino-7-oxononanoate + S-adenosyl-L-methionine = S-adenosyl-4-methylsulfanyl-2-oxobutanoate + (7R,8S)-7,8-diammoniononanoate [RHEA:16861]

Sub-pathway: biotin from 7,8-diaminononanoate
Step 1 of 2: dethiobiotin synthase (EC 6.3.3.3). Genes: bioD (SAMN05421664_3578, A0A1H1GBY5)
  (7R,8S)-7,8-diammoniononanoate + CO2 + ATP = (4R,5S)-dethiobiotin + ADP + phosphate + 3 H(+) [RHEA:15805]
  (7R,8S)-8-amino-7-(carboxyamino)nonanoate + ATP = (4R,5S)-dethiobiotin + ADP + phosphate + H(+) [RHEA:63684]
Step 2 of 2: biotin synthase (EC 2.8.1.6). Genes: bioB (SAMN05421664_3577, A0A1H1GBZ0)
  (4R,5S)-dethiobiotin + (sulfur carrier)-SH + 2 reduced [2Fe-2S]-[ferredoxin] + 2 S-adenosyl-L-methionine = (sulfur carrier)-H + biotin + 2 5'-deoxyadenosine + 2 L-methionine + 2 oxidized [2Fe-2S]-[ferredoxin] [RHEA:22060]
